A KEGG organism pathway
Organism: Pseudomonas mucidolens (Prokaryotes > Bacteria > other Gammaproteobacteria > Pseudomonas)
Projected from a reference pathway through KEGG orthologs, so not all of it need apply to this organism.

## Genes
NCTC8068_04322: glycosyl transferase [K19290; EC 2.4.1.33]
alg44 (NCTC8068_04323): alginate biosynthesis protein Alg44 [K19291; EC 2.4.1.33]
dltB (NCTC8068_04329): membrane bound O-acyl transferase, MBOAT [K19294]
algJ (NCTC8068_04330): alginate biosynthesis protein [K19295]
algF (NCTC8068_04331): alginate biosynthesis protein AlgF [K19296]
algX (NCTC8068_04327): alginate biosynthesis protein [K19293]
pgaC (NCTC8068_00155): biofilm PGA synthesis N-glycosyltransferase PgaC [K11936; EC 2.4.1.-]
pgaD (NCTC8068_00156): biofilm PGA synthesis protein PgaD [K11937]
cysE_1 (NCTC8068_01051): serine O-acetyltransferase [K00640; EC 2.3.1.30]
cysE_2 (NCTC8068_01570): putative serine acetyltransferase [K00640; EC 2.3.1.30]

The pathway described above: Exopolysaccharide biosynthesis - Pseudomonas mucidolens
KEGG pathway pmud00543
Class: Metabolism > Glycan biosynthesis and metabolism

Extracellular polysaccharides or exopolysaccharides (EPS) are diverse macromolecules synthesized by microorganisms and secreted into the surrounding environment. Major parts of biofilms for bacterial communities are formed by exopolysaccharides, such as colonic acid, alginate, Psl polysaccharide, poly-N-acetyl-glucosamine and vibrio polysaccharide. Other examples of EPSs include amylovoran and stewartan in plant-pathogenic bacteria, as well as industrially used xanthan.
